# Two-component system - Frondihabitans sp. PAMC 28766
KEGG pathway frp02020
Organism: Frondihabitans sp. PAMC 28766 (Prokaryotes > Bacteria > Actinomycetota > Frondihabitans)
Projected from a reference pathway through KEGG orthologs, so not all of it need apply to this organism.
Class: Environmental Information Processing > Signal transduction

[Interactions and regulation (reference wiring, genes placed by orthology)]
- Orthophosphate is linked to AX769_06845 [senX3] (relation type not given).
- AX769_06845 [senX3] activates AX769_06850 [regX3] by phosphorylation.
- AX769_06850 [regX3] induces expression of AX769_06750 [pstS] and AX769_06845 [senX3].
- Potassium cation activates AX769_03520 [kdpD]/AX769_01060 [kdpD].
- AX769_03520 [kdpD]/AX769_01060 [kdpD] activates AX769_03515 [kdpE]/AX769_01065 [kdpE] by phosphorylation.
- AX769_03515 [kdpE]/AX769_01065 [kdpE] induces expression of AX769_03535 [kdpA] and AX769_03525 [kdpC].
- AX769_19515 [mprA] induces expression of AX769_09315 [pepD].
- CO is linked to AX769_08330 [devS]/AX769_21510 [devS] (relation type not given).
- AX769_08330 [devS]/AX769_21510 [devS] activates AX769_21505 [devR] by phosphorylation.
- Nitric oxide is linked to AX769_08330 [devS]/AX769_21510 [devS] (relation type not given).
- AX769_07725 [vanSAc] activates AX769_07730 [vanRAc] by phosphorylation.

[Genes]
- AX769_06845: histidine kinase [K07768; EC 2.7.13.3]
- AX769_06850: XRE family transcriptional regulator [K07776]
- AX769_06750: phosphate ABC transporter substrate-binding protein [K02040]
- AX769_05475: flagellin [K02406]
- AX769_05470: flagellar biosynthesis protein FliA [K02405]
- AX769_05560: flagellar motor protein MotA [K02556]
- AX769_03520: histidine kinase [K07646; EC 2.7.13.3]
- AX769_01060: histidine kinase [K07646; EC 2.7.13.3]
- AX769_03515: two-component system response regulator [K07667]
- AX769_01065: two-component system response regulator [K07667]
- AX769_03535: potassium-transporting ATPase subunit A [K01546]
- AX769_03525: potassium transporter KtrA [K01548]
- AX769_01215: cytochrome oxidase assembly protein [K02259; EC 1.17.99.9]
- AX769_12710: cytochrome oxidase assembly protein [K02259; EC 1.17.99.9]
- AX769_19515: hypothetical protein [K07669]
- AX769_09315: hypothetical protein [K08372; EC 3.4.21.-]
- AX769_17945: histidine kinase [K07654; EC 2.7.13.3]
- AX769_14150: hypothetical protein [K14205; EC 2.3.2.3]
- AX769_07725: hypothetical protein [K18351; EC 2.7.13.3]
- AX769_07730: two-component system response regulator [K18352]
- AX769_19535: aldolase [K01644; EC 4.1.3.34]
- AX769_19545: hypothetical protein [K01644; EC 4.1.3.34]
- AX769_05620: carbon storage regulator CsrA [K03563]
- AX769_08330: hypothetical protein [K07682; EC 2.7.13.3]
- AX769_21510: hypothetical protein [K07682; EC 2.7.13.3]
- AX769_21505: LuxR family transcriptional regulator [K07695]
- AX769_18520: pilus assembly protein CpaF [K02283; EC 7.4.2.8]
- AX769_18515: hypothetical protein [K12510]
- AX769_13470: glutamine synthetase [K01915; EC 6.3.1.2]
- AX769_11600: acetyl-CoA acetyltransferase [K00626; EC 2.3.1.9]
- AX769_22665: glutaminase A [K01425; EC 3.5.1.2]
- AX769_14310: cytochrome BD ubiquinol oxidase subunit I [K00425; EC 7.1.1.7]
- AX769_14305: cytochrome C oxidase assembly protein [K00426; EC 7.1.1.7]
- AX769_02285: hypothetical protein [K25307; EC 3.1.3.48]
- AX769_10270: hypothetical protein [K25307; EC 3.1.3.48]
- AX769_02720: hypothetical protein [K01179; EC 3.2.1.4]
- AX769_03005: hypothetical protein [K01179; EC 3.2.1.4]
- AX769_10735: hypothetical protein [K01179; EC 3.2.1.4]
